# Vesicle trafficking > post-Golgi trafficking > vesicle tethering > Golgin-mediated tethering > golgin (GC5/TMF)

Organism: Capsicum annuum
Source: MapMan bin assignment (PLAZA 5.0)

Genes assigned to this bin (1):
- CAN.G1152.8

Identifier: 22.3.4.10.6
Parent bin: Vesicle trafficking > post-Golgi trafficking > vesicle tethering > Golgin-mediated tethering
